Pathway: Styrene degradation - Thermoleptolyngbya sichuanensis
KEGG pathway theu00643
Organism: Thermoleptolyngbya sichuanensis (Prokaryotes > Bacteria > Cyanobacteriota > Thermoleptolyngbya)
Genes are placed on KEGG's reference pathway by orthology. The organism may not use every step.
Class: Metabolism > Xenobiotics biodegradation and metabolism

Reactions:
  Acrylamide => Acrylic acid. Acrylic acid + Ammonia <=> Acrylamide + H2O (R05551, EC 3.5.1.4). Catalysed by amidase: HPC62_12145, HPC62_17240.
  2-Phenylacetamide => Phenylacetic acid. 2-Phenylacetamide + H2O <=> Phenylacetic acid + Ammonia (R02540, EC 3.5.1.4). Catalysed by amidase: HPC62_12145, HPC62_17240.
  Phenylacetonitrile => Phenylacetic acid. Phenylacetonitrile + 2 H2O <=> Phenylacetic acid + Ammonia (R07855, EC 3.5.5.1). Catalysed by nitrilase: HPC62_07510.
